A KEGG organism pathway
Organism: Myxococcus faecalis (Prokaryotes > Bacteria > Myxococcota > Myxococcus)
The steps and any description are KEGG's general ones. This genome's genes are matched to them by orthology.
Only part of this genome's gene assignments is listed here.

Reactions:
* Succinate + Quinone => Fumarate + Hydroquinone. Quinone + Succinate <=> Hydroquinone + Fumarate (R02164, EC 1.3.5.1). Catalysed by succinate dehydrogenase flavoprotein subunit: sdhA (VZP55_30830); succinate dehydrogenase iron-sulfur subunit: sdhB (VZP55_30835); succinate dehydrogenase cytochrome b subunit: VZP55_04820.
* Ubiquinone + NADH + H+ => Ubiquinol + NAD+. Ubiquinone + NADH + H+ + 4 H+ <=> Ubiquinol + NAD+ + 4 H+ (R11945, EC 7.1.1.2). Catalysed by NADH-quinone oxidoreductase subunit D: nuoD (VZP55_37260); NADH-quinone oxidoreductase subunit F: nuoF (VZP55_04755); NADH-quinone oxidoreductase subunit K: nuoK (VZP55_04765); NADH-quinone oxidoreductase subunit L: nuoL (VZP55_04770); NADH-quinone oxidoreductase subunit N: VZP55_04780.

Other genes on the map:
* VZP55_14480: cytochrome d ubiquinol oxidase subunit II [K00426; EC 7.1.1.7]
* ppk1 (VZP55_10585): polyphosphate kinase [K00937; EC 2.7.4.1]
* VZP55_06205: inorganic diphosphatase [K01507; EC 3.6.1.1]
* atpB (VZP55_08515): F-type H+-transporting ATPase subunit a [K02108]
* atpF (VZP55_08505): F-type H+-transporting ATPase subunit b [K02109]
* atpA (VZP55_13735): F-type H+/Na+-transporting ATPase subunit alpha [K02111; EC 7.1.2.2, 7.2.2.1]
* atpD (VZP55_14415): F-type H+/Na+-transporting ATPase subunit beta [K02112; EC 7.1.2.2, 7.2.2.1]
* atpH (VZP55_13745): F-type H+-transporting ATPase subunit delta [K02113]
* VZP55_14425: F0F1 ATP synthase subunit epsilon [K02114]
* atpG (VZP55_14405): F-type H+-transporting ATPase subunit gamma [K02115]
* cyoE (VZP55_22650): heme o synthase [K02257; EC 2.5.1.141]
* VZP55_18950: cytochrome C oxidase subunit IV family protein [K02277; EC 7.1.1.9]

Name of this pathway: Oxidative phosphorylation - Myxococcus faecalis
KEGG pathway mfae00190
Class: Metabolism > Energy metabolism

Modules complete in this genome:
* NADH:quinone oxidoreductase, prokaryotes (M00144)
* Cytochrome c oxidase, prokaryotes (M00155)
* F-type ATPase, prokaryotes and chloroplasts (M00157)
